Hexose metabolism in Marinomonas pollencensis

Class: Carbohydrate metabolism. Proteins placed by automatic annotation (unreviewed entries).

Member: aldose 1-epimerase (EC 5.1.3.3). Genes: DFP81_10696 (A0A3E0DKD9)
  alpha-D-glucose = beta-D-glucose [RHEA:10264]
